Organism: Azospirillum lipoferum 4B. Proteins placed by automatic annotation (unreviewed entries).

Sub-pathway: heme O from protoheme
Step 1 of 1: heme o synthase (EC 2.5.1.141). Genes: coxE (AZOLI_1457, G7Z739)
  heme b + (2E,6E)-farnesyl diphosphate + H2O = Fe(II)-heme o + diphosphate [RHEA:28070]

Pathway: heme O biosynthesis (porphyrin-containing compound metabolism) in Azospirillum lipoferum 4B.
